Glycerophospholipid metabolism in Naumovozyma castellii (part 5 of 7)
Subsystem of ecModel (Yeast-Species-GEMs, ec_Naumovozyma_castellii_GEM), a genome-scale metabolic model of Naumovozyma castellii. It holds 809 reactions and 38 genes.

481. MLCL (1-16:1, 2-18:1, 4-16:1):PC (1-16:0, 2-16:1) acyltransferase, mitochondrial membrane (r_2796), EC 2.3.1.23
   monolysocardiolipin (1-16:1, 2-18:1, 4-16:1) + phosphatidylcholine (1-16:0, 2-16:1) -> cardiolipin (1-16:1, 2-18:1, 3-16:1, 4-16:1) + 1-acylglycerophosphocholine (16:0)  (mitochondrial membrane)
   Genes: TAZ1

482. MLCL (2-18:1, 3-16:1, 4-16:1):PC (1-16:0, 2-16:1) acyltransferase, mitochondrial membrane (reversible) (r_2676_REV), EC 2.3.1.23
   cardiolipin (1-16:1, 2-18:1, 3-16:1, 4-16:1) + 1-acylglycerophosphocholine (16:0) -> monolysocardiolipin (2-18:1, 3-16:1, 4-16:1) + phosphatidylcholine (1-16:0, 2-16:1)  (mitochondrial membrane)
   Genes: TAZ1

483. MLCL (2-18:1, 3-16:1, 4-16:1):PC (1-16:0, 2-16:1) acyltransferase, mitochondrial membrane (r_2676), EC 2.3.1.23
   monolysocardiolipin (2-18:1, 3-16:1, 4-16:1) + phosphatidylcholine (1-16:0, 2-16:1) -> cardiolipin (1-16:1, 2-18:1, 3-16:1, 4-16:1) + 1-acylglycerophosphocholine (16:0)  (mitochondrial membrane)
   Genes: TAZ1

484. MLCL (2-18:1, 3-16:1, 4-16:1):PC (1-16:1, 2-16:1) acyltransferase, mitochondrial membrane (reversible) (r_2677_REV), EC 2.3.1.23
   cardiolipin (1-16:1, 2-18:1, 3-16:1, 4-16:1) + 1-acylglycerophosphocholine (16:1) -> monolysocardiolipin (2-18:1, 3-16:1, 4-16:1) + phosphatidylcholine (1-16:1, 2-16:1)  (mitochondrial membrane)
   Genes: TAZ1

485. MLCL (2-18:1, 3-16:1, 4-16:1):PC (1-16:1, 2-16:1) acyltransferase, mitochondrial membrane (r_2677), EC 2.3.1.23
   monolysocardiolipin (2-18:1, 3-16:1, 4-16:1) + phosphatidylcholine (1-16:1, 2-16:1) -> cardiolipin (1-16:1, 2-18:1, 3-16:1, 4-16:1) + 1-acylglycerophosphocholine (16:1)  (mitochondrial membrane)
   Genes: TAZ1

486. MLCL (2-18:1, 3-16:1, 4-16:1):PC (1-18:0, 2-16:1) acyltransferase, mitochondrial membrane (reversible) (r_2678_REV), EC 2.3.1.23
   cardiolipin (1-16:1, 2-18:1, 3-16:1, 4-16:1) + 1-acylglycerophosphocholine (18:0) -> monolysocardiolipin (2-18:1, 3-16:1, 4-16:1) + phosphatidylcholine (1-18:0, 2-16:1)  (mitochondrial membrane)
   Genes: TAZ1

487. MLCL (2-18:1, 3-16:1, 4-16:1):PC (1-18:0, 2-16:1) acyltransferase, mitochondrial membrane (r_2678), EC 2.3.1.23
   monolysocardiolipin (2-18:1, 3-16:1, 4-16:1) + phosphatidylcholine (1-18:0, 2-16:1) -> cardiolipin (1-16:1, 2-18:1, 3-16:1, 4-16:1) + 1-acylglycerophosphocholine (18:0)  (mitochondrial membrane)
   Genes: TAZ1

488. MLCL (2-18:1, 3-16:1, 4-16:1):PC (1-18:1, 2-16:1) acyltransferase, mitochondrial membrane (reversible) (r_2679_REV), EC 2.3.1.23
   cardiolipin (1-16:1, 2-18:1, 3-16:1, 4-16:1) + 1-acylglycerophosphocholine (18:1) -> monolysocardiolipin (2-18:1, 3-16:1, 4-16:1) + phosphatidylcholine (1-18:1, 2-16:1)  (mitochondrial membrane)
   Genes: TAZ1

489. MLCL (2-18:1, 3-16:1, 4-16:1):PC (1-18:1, 2-16:1) acyltransferase, mitochondrial membrane (r_2679), EC 2.3.1.23
   monolysocardiolipin (2-18:1, 3-16:1, 4-16:1) + phosphatidylcholine (1-18:1, 2-16:1) -> cardiolipin (1-16:1, 2-18:1, 3-16:1, 4-16:1) + 1-acylglycerophosphocholine (18:1)  (mitochondrial membrane)
   Genes: TAZ1

490. MLCL (1-16:1, 2-18:1, 4-16:1):PC (1-16:0, 2-16:1) acyltransferase, mitochondrial membrane (reversible) (r_2796_REV), EC 2.3.1.23
   cardiolipin (1-16:1, 2-18:1, 3-16:1, 4-16:1) + 1-acylglycerophosphocholine (16:0) -> monolysocardiolipin (1-16:1, 2-18:1, 4-16:1) + phosphatidylcholine (1-16:0, 2-16:1)  (mitochondrial membrane)
   Genes: TAZ1

491. MLCL (1-16:1, 2-18:1, 4-16:1):PC (1-16:1, 2-16:1) acyltransferase, mitochondrial membrane (r_2797), EC 2.3.1.23
   monolysocardiolipin (1-16:1, 2-18:1, 4-16:1) + phosphatidylcholine (1-16:1, 2-16:1) -> cardiolipin (1-16:1, 2-18:1, 3-16:1, 4-16:1) + 1-acylglycerophosphocholine (16:1)  (mitochondrial membrane)
   Genes: TAZ1

492. MLCL (1-16:1, 2-18:1, 4-16:1):PC (1-16:1, 2-16:1) acyltransferase, mitochondrial membrane (reversible) (r_2797_REV), EC 2.3.1.23
   cardiolipin (1-16:1, 2-18:1, 3-16:1, 4-16:1) + 1-acylglycerophosphocholine (16:1) -> monolysocardiolipin (1-16:1, 2-18:1, 4-16:1) + phosphatidylcholine (1-16:1, 2-16:1)  (mitochondrial membrane)
   Genes: TAZ1

493. MLCL (1-16:1, 2-18:1, 4-16:1):PC (1-18:0, 2-16:1) acyltransferase, mitochondrial membrane (r_2798), EC 2.3.1.23
   monolysocardiolipin (1-16:1, 2-18:1, 4-16:1) + phosphatidylcholine (1-18:0, 2-16:1) -> cardiolipin (1-16:1, 2-18:1, 3-16:1, 4-16:1) + 1-acylglycerophosphocholine (18:0)  (mitochondrial membrane)
   Genes: TAZ1

494. MLCL (1-16:1, 2-18:1, 4-16:1):PC (1-18:0, 2-16:1) acyltransferase, mitochondrial membrane (reversible) (r_2798_REV), EC 2.3.1.23
   cardiolipin (1-16:1, 2-18:1, 3-16:1, 4-16:1) + 1-acylglycerophosphocholine (18:0) -> monolysocardiolipin (1-16:1, 2-18:1, 4-16:1) + phosphatidylcholine (1-18:0, 2-16:1)  (mitochondrial membrane)
   Genes: TAZ1

495. MLCL (1-16:1, 2-18:1, 4-16:1):PC (1-18:1, 2-16:1) acyltransferase, mitochondrial membrane (r_2799), EC 2.3.1.23
   monolysocardiolipin (1-16:1, 2-18:1, 4-16:1) + phosphatidylcholine (1-18:1, 2-16:1) -> cardiolipin (1-16:1, 2-18:1, 3-16:1, 4-16:1) + 1-acylglycerophosphocholine (18:1)  (mitochondrial membrane)
   Genes: TAZ1

496. MLCL (1-16:1, 2-18:1, 4-16:1):PC (1-18:1, 2-16:1) acyltransferase, mitochondrial membrane (reversible) (r_2799_REV), EC 2.3.1.23
   cardiolipin (1-16:1, 2-18:1, 3-16:1, 4-16:1) + 1-acylglycerophosphocholine (18:1) -> monolysocardiolipin (1-16:1, 2-18:1, 4-16:1) + phosphatidylcholine (1-18:1, 2-16:1)  (mitochondrial membrane)
   Genes: TAZ1

497. MLCL (1-16:1, 2-18:1, 4-16:1):PC (1-16:0, 2-18:1) acyltransferase, mitochondrial membrane (r_2800), EC 2.3.1.23
   monolysocardiolipin (1-16:1, 2-18:1, 4-16:1) + phosphatidylcholine (1-16:0, 2-18:1) -> cardiolipin (1-16:1, 2-18:1, 3-18:1, 4-16:1) + 1-acylglycerophosphocholine (16:0)  (mitochondrial membrane)
   Genes: TAZ1

498. MLCL (2-18:1, 3-18:1, 4-16:1):PC (1-16:0, 2-16:1) acyltransferase, mitochondrial membrane (reversible) (r_2692_REV), EC 2.3.1.23
   cardiolipin (1-16:1, 2-18:1, 3-18:1, 4-16:1) + 1-acylglycerophosphocholine (16:0) -> monolysocardiolipin (2-18:1, 3-18:1, 4-16:1) + phosphatidylcholine (1-16:0, 2-16:1)  (mitochondrial membrane)
   Genes: TAZ1

499. MLCL (2-18:1, 3-18:1, 4-16:1):PC (1-16:0, 2-16:1) acyltransferase, mitochondrial membrane (r_2692), EC 2.3.1.23
   monolysocardiolipin (2-18:1, 3-18:1, 4-16:1) + phosphatidylcholine (1-16:0, 2-16:1) -> cardiolipin (1-16:1, 2-18:1, 3-18:1, 4-16:1) + 1-acylglycerophosphocholine (16:0)  (mitochondrial membrane)
   Genes: TAZ1

500. MLCL (2-18:1, 3-18:1, 4-16:1):PC (1-16:1, 2-16:1) acyltransferase, mitochondrial membrane (reversible) (r_2693_REV), EC 2.3.1.23
   cardiolipin (1-16:1, 2-18:1, 3-18:1, 4-16:1) + 1-acylglycerophosphocholine (16:1) -> monolysocardiolipin (2-18:1, 3-18:1, 4-16:1) + phosphatidylcholine (1-16:1, 2-16:1)  (mitochondrial membrane)
   Genes: TAZ1

501. MLCL (2-18:1, 3-18:1, 4-16:1):PC (1-16:1, 2-16:1) acyltransferase, mitochondrial membrane (r_2693), EC 2.3.1.23
   monolysocardiolipin (2-18:1, 3-18:1, 4-16:1) + phosphatidylcholine (1-16:1, 2-16:1) -> cardiolipin (1-16:1, 2-18:1, 3-18:1, 4-16:1) + 1-acylglycerophosphocholine (16:1)  (mitochondrial membrane)
   Genes: TAZ1

502. MLCL (2-18:1, 3-18:1, 4-16:1):PC (1-18:0, 2-16:1) acyltransferase, mitochondrial membrane (reversible) (r_2694_REV), EC 2.3.1.23
   cardiolipin (1-16:1, 2-18:1, 3-18:1, 4-16:1) + 1-acylglycerophosphocholine (18:0) -> monolysocardiolipin (2-18:1, 3-18:1, 4-16:1) + phosphatidylcholine (1-18:0, 2-16:1)  (mitochondrial membrane)
   Genes: TAZ1

503. MLCL (2-18:1, 3-18:1, 4-16:1):PC (1-18:0, 2-16:1) acyltransferase, mitochondrial membrane (r_2694), EC 2.3.1.23
   monolysocardiolipin (2-18:1, 3-18:1, 4-16:1) + phosphatidylcholine (1-18:0, 2-16:1) -> cardiolipin (1-16:1, 2-18:1, 3-18:1, 4-16:1) + 1-acylglycerophosphocholine (18:0)  (mitochondrial membrane)
   Genes: TAZ1

504. MLCL (2-18:1, 3-18:1, 4-16:1):PC (1-18:1, 2-16:1) acyltransferase, mitochondrial membrane (reversible) (r_2695_REV), EC 2.3.1.23
   cardiolipin (1-16:1, 2-18:1, 3-18:1, 4-16:1) + 1-acylglycerophosphocholine (18:1) -> monolysocardiolipin (2-18:1, 3-18:1, 4-16:1) + phosphatidylcholine (1-18:1, 2-16:1)  (mitochondrial membrane)
   Genes: TAZ1

505. MLCL (2-18:1, 3-18:1, 4-16:1):PC (1-18:1, 2-16:1) acyltransferase, mitochondrial membrane (r_2695), EC 2.3.1.23
   monolysocardiolipin (2-18:1, 3-18:1, 4-16:1) + phosphatidylcholine (1-18:1, 2-16:1) -> cardiolipin (1-16:1, 2-18:1, 3-18:1, 4-16:1) + 1-acylglycerophosphocholine (18:1)  (mitochondrial membrane)
   Genes: TAZ1

506. MLCL (1-16:1, 2-18:1, 4-16:1):PC (1-16:0, 2-18:1) acyltransferase, mitochondrial membrane (reversible) (r_2800_REV), EC 2.3.1.23
   cardiolipin (1-16:1, 2-18:1, 3-18:1, 4-16:1) + 1-acylglycerophosphocholine (16:0) -> monolysocardiolipin (1-16:1, 2-18:1, 4-16:1) + phosphatidylcholine (1-16:0, 2-18:1)  (mitochondrial membrane)
   Genes: TAZ1

507. MLCL (1-16:1, 2-18:1, 4-16:1):PC (1-16:1, 2-18:1) acyltransferase, mitochondrial membrane (r_2801), EC 2.3.1.23
   monolysocardiolipin (1-16:1, 2-18:1, 4-16:1) + phosphatidylcholine (1-16:1, 2-18:1) -> cardiolipin (1-16:1, 2-18:1, 3-18:1, 4-16:1) + 1-acylglycerophosphocholine (16:1)  (mitochondrial membrane)
   Genes: TAZ1

508. MLCL (1-16:1, 2-18:1, 4-16:1):PC (1-16:1, 2-18:1) acyltransferase, mitochondrial membrane (reversible) (r_2801_REV), EC 2.3.1.23
   cardiolipin (1-16:1, 2-18:1, 3-18:1, 4-16:1) + 1-acylglycerophosphocholine (16:1) -> monolysocardiolipin (1-16:1, 2-18:1, 4-16:1) + phosphatidylcholine (1-16:1, 2-18:1)  (mitochondrial membrane)
   Genes: TAZ1

509. MLCL (1-16:1, 2-18:1, 4-16:1):PC (1-18:0, 2-18:1) acyltransferase, mitochondrial membrane (r_2802), EC 2.3.1.23
   monolysocardiolipin (1-16:1, 2-18:1, 4-16:1) + phosphatidylcholine (1-18:0, 2-18:1) -> cardiolipin (1-16:1, 2-18:1, 3-18:1, 4-16:1) + 1-acylglycerophosphocholine (18:0)  (mitochondrial membrane)
   Genes: TAZ1

510. MLCL (1-16:1, 2-18:1, 4-16:1):PC (1-18:0, 2-18:1) acyltransferase, mitochondrial membrane (reversible) (r_2802_REV), EC 2.3.1.23
   cardiolipin (1-16:1, 2-18:1, 3-18:1, 4-16:1) + 1-acylglycerophosphocholine (18:0) -> monolysocardiolipin (1-16:1, 2-18:1, 4-16:1) + phosphatidylcholine (1-18:0, 2-18:1)  (mitochondrial membrane)
   Genes: TAZ1

511. MLCL (1-16:1, 2-18:1, 4-16:1):PC (1-18:1, 2-18:1) acyltransferase, mitochondrial membrane (r_2803), EC 2.3.1.23
   monolysocardiolipin (1-16:1, 2-18:1, 4-16:1) + phosphatidylcholine (1-18:1, 2-18:1) -> cardiolipin (1-16:1, 2-18:1, 3-18:1, 4-16:1) + 1-acylglycerophosphocholine (18:1)  (mitochondrial membrane)
   Genes: TAZ1

512. MLCL (1-16:1, 2-18:1, 4-16:1):PC (1-18:1, 2-18:1) acyltransferase, mitochondrial membrane (reversible) (r_2803_REV), EC 2.3.1.23
   cardiolipin (1-16:1, 2-18:1, 3-18:1, 4-16:1) + 1-acylglycerophosphocholine (18:1) -> monolysocardiolipin (1-16:1, 2-18:1, 4-16:1) + phosphatidylcholine (1-18:1, 2-18:1)  (mitochondrial membrane)
   Genes: TAZ1

513. MLCL (2-18:1, 3-16:0, 4-16:1):PC (1-18:1, 2-18:1) acyltransferase, mitochondrial membrane (r_2675), EC 2.3.1.23
   monolysocardiolipin (2-18:1, 3-16:0, 4-16:1) + phosphatidylcholine (1-18:1, 2-18:1) -> 1-acylglycerophosphocholine (18:1) + cardiolipin (1-18:1, 2-18:1, 3-16:0, 4-16:1)  (mitochondrial membrane)
   Genes: TAZ1

514. MLCL (2-16:1, 3-16:0, 4-16:1):PC (1-18:1, 2-18:1) acyltransferase, mitochondrial membrane (reversible) (r_2627_REV), EC 2.3.1.23
   cardiolipin (1-18:1, 2-16:1, 3-16:0, 4-16:1) + 1-acylglycerophosphocholine (18:1) -> monolysocardiolipin (2-16:1, 3-16:0, 4-16:1) + phosphatidylcholine (1-18:1, 2-18:1)  (mitochondrial membrane)
   Genes: TAZ1

515. MLCL (2-18:1, 3-16:1, 4-16:1):PC (1-18:1, 2-18:1) acyltransferase, mitochondrial membrane (r_2683), EC 2.3.1.23
   monolysocardiolipin (2-18:1, 3-16:1, 4-16:1) + phosphatidylcholine (1-18:1, 2-18:1) -> 1-acylglycerophosphocholine (18:1) + cardiolipin (1-18:1, 2-18:1, 3-16:1, 4-16:1)  (mitochondrial membrane)
   Genes: TAZ1

516. MLCL (2-16:1, 3-16:0, 4-18:1):PC (1-18:1, 2-18:1) acyltransferase, mitochondrial membrane (reversible) (r_2659_REV), EC 2.3.1.23
   cardiolipin (1-18:1, 2-16:1, 3-16:0, 4-18:1) + 1-acylglycerophosphocholine (18:1) -> monolysocardiolipin (2-16:1, 3-16:0, 4-18:1) + phosphatidylcholine (1-18:1, 2-18:1)  (mitochondrial membrane)
   Genes: TAZ1

517. MLCL (2-18:1, 3-18:0, 4-16:1):PC (1-18:1, 2-18:1) acyltransferase, mitochondrial membrane (r_2691), EC 2.3.1.23
   monolysocardiolipin (2-18:1, 3-18:0, 4-16:1) + phosphatidylcholine (1-18:1, 2-18:1) -> 1-acylglycerophosphocholine (18:1) + cardiolipin (1-18:1, 2-18:1, 3-18:0, 4-16:1)  (mitochondrial membrane)
   Genes: TAZ1

518. MLCL (2-18:1, 3-16:0, 4-16:1):PC (1-18:1, 2-16:1) acyltransferase, mitochondrial membrane (reversible) (r_2671_REV), EC 2.3.1.23
   cardiolipin (1-16:1, 2-18:1, 3-16:0, 4-16:1) + 1-acylglycerophosphocholine (18:1) -> monolysocardiolipin (2-18:1, 3-16:0, 4-16:1) + phosphatidylcholine (1-18:1, 2-16:1)  (mitochondrial membrane)
   Genes: TAZ1

519. MLCL (2-18:1, 3-16:0, 4-16:1):PC (1-16:1, 2-16:1) acyltransferase, mitochondrial membrane (r_2669), EC 2.3.1.23
   monolysocardiolipin (2-18:1, 3-16:0, 4-16:1) + phosphatidylcholine (1-16:1, 2-16:1) -> cardiolipin (1-16:1, 2-18:1, 3-16:0, 4-16:1) + 1-acylglycerophosphocholine (16:1)  (mitochondrial membrane)
   Genes: TAZ1

520. MLCL (2-18:1, 3-16:0, 4-16:1):PC (1-16:0, 2-16:1) acyltransferase, mitochondrial membrane (reversible) (r_2668_REV), EC 2.3.1.23
   cardiolipin (1-16:1, 2-18:1, 3-16:0, 4-16:1) + 1-acylglycerophosphocholine (16:0) -> monolysocardiolipin (2-18:1, 3-16:0, 4-16:1) + phosphatidylcholine (1-16:0, 2-16:1)  (mitochondrial membrane)
   Genes: TAZ1

521. MLCL (2-18:1, 3-16:0, 4-16:1):PC (1-18:0, 2-16:1) acyltransferase, mitochondrial membrane (r_2670), EC 2.3.1.23
   monolysocardiolipin (2-18:1, 3-16:0, 4-16:1) + phosphatidylcholine (1-18:0, 2-16:1) -> cardiolipin (1-16:1, 2-18:1, 3-16:0, 4-16:1) + 1-acylglycerophosphocholine (18:0)  (mitochondrial membrane)
   Genes: TAZ1

522. MLCL (2-18:1, 3-16:0, 4-16:1):PC (1-16:1, 2-16:1) acyltransferase, mitochondrial membrane (reversible) (r_2669_REV), EC 2.3.1.23
   cardiolipin (1-16:1, 2-18:1, 3-16:0, 4-16:1) + 1-acylglycerophosphocholine (16:1) -> monolysocardiolipin (2-18:1, 3-16:0, 4-16:1) + phosphatidylcholine (1-16:1, 2-16:1)  (mitochondrial membrane)
   Genes: TAZ1

523. MLCL (2-18:1, 3-16:0, 4-16:1):PC (1-18:1, 2-16:1) acyltransferase, mitochondrial membrane (r_2671), EC 2.3.1.23
   monolysocardiolipin (2-18:1, 3-16:0, 4-16:1) + phosphatidylcholine (1-18:1, 2-16:1) -> cardiolipin (1-16:1, 2-18:1, 3-16:0, 4-16:1) + 1-acylglycerophosphocholine (18:1)  (mitochondrial membrane)
   Genes: TAZ1

524. MLCL (2-18:1, 3-16:0, 4-16:1):PC (1-18:1, 2-18:1) acyltransferase, mitochondrial membrane (reversible) (r_2675_REV), EC 2.3.1.23
   1-acylglycerophosphocholine (18:1) + cardiolipin (1-18:1, 2-18:1, 3-16:0, 4-16:1) -> monolysocardiolipin (2-18:1, 3-16:0, 4-16:1) + phosphatidylcholine (1-18:1, 2-18:1)  (mitochondrial membrane)
   Genes: TAZ1

525. MLCL (2-18:1, 3-16:0, 4-16:1):PC (1-16:0, 2-18:1) acyltransferase, mitochondrial membrane (r_2672), EC 2.3.1.23
   monolysocardiolipin (2-18:1, 3-16:0, 4-16:1) + phosphatidylcholine (1-16:0, 2-18:1) -> 1-acylglycerophosphocholine (16:0) + cardiolipin (1-18:1, 2-18:1, 3-16:0, 4-16:1)  (mitochondrial membrane)
   Genes: TAZ1

526. MLCL (2-18:1, 3-16:0, 4-16:1):PC (1-16:0, 2-18:1) acyltransferase, mitochondrial membrane (reversible) (r_2672_REV), EC 2.3.1.23
   1-acylglycerophosphocholine (16:0) + cardiolipin (1-18:1, 2-18:1, 3-16:0, 4-16:1) -> monolysocardiolipin (2-18:1, 3-16:0, 4-16:1) + phosphatidylcholine (1-16:0, 2-18:1)  (mitochondrial membrane)
   Genes: TAZ1

527. MLCL (2-18:1, 3-16:0, 4-16:1):PC (1-16:1, 2-18:1) acyltransferase, mitochondrial membrane (r_2673), EC 2.3.1.23
   monolysocardiolipin (2-18:1, 3-16:0, 4-16:1) + phosphatidylcholine (1-16:1, 2-18:1) -> 1-acylglycerophosphocholine (16:1) + cardiolipin (1-18:1, 2-18:1, 3-16:0, 4-16:1)  (mitochondrial membrane)
   Genes: TAZ1

528. MLCL (2-18:1, 3-16:0, 4-16:1):PC (1-16:1, 2-18:1) acyltransferase, mitochondrial membrane (reversible) (r_2673_REV), EC 2.3.1.23
   1-acylglycerophosphocholine (16:1) + cardiolipin (1-18:1, 2-18:1, 3-16:0, 4-16:1) -> monolysocardiolipin (2-18:1, 3-16:0, 4-16:1) + phosphatidylcholine (1-16:1, 2-18:1)  (mitochondrial membrane)
   Genes: TAZ1

529. MLCL (2-18:1, 3-16:1, 4-16:1):PC (1-16:1, 2-18:1) acyltransferase, mitochondrial membrane (r_2681), EC 2.3.1.23
   monolysocardiolipin (2-18:1, 3-16:1, 4-16:1) + phosphatidylcholine (1-16:1, 2-18:1) -> 1-acylglycerophosphocholine (16:1) + cardiolipin (1-18:1, 2-18:1, 3-16:1, 4-16:1)  (mitochondrial membrane)
   Genes: TAZ1

530. MLCL (2-18:1, 3-16:1, 4-16:1):PC (1-16:1, 2-18:1) acyltransferase, mitochondrial membrane (reversible) (r_2681_REV), EC 2.3.1.23
   1-acylglycerophosphocholine (16:1) + cardiolipin (1-18:1, 2-18:1, 3-16:1, 4-16:1) -> monolysocardiolipin (2-18:1, 3-16:1, 4-16:1) + phosphatidylcholine (1-16:1, 2-18:1)  (mitochondrial membrane)
   Genes: TAZ1

531. MLCL (2-18:1, 3-16:1, 4-16:1):PC (1-16:0, 2-18:1) acyltransferase, mitochondrial membrane (r_2680), EC 2.3.1.23
   monolysocardiolipin (2-18:1, 3-16:1, 4-16:1) + phosphatidylcholine (1-16:0, 2-18:1) -> 1-acylglycerophosphocholine (16:0) + cardiolipin (1-18:1, 2-18:1, 3-16:1, 4-16:1)  (mitochondrial membrane)
   Genes: TAZ1

532. MLCL (2-18:1, 3-16:1, 4-16:1):PC (1-16:0, 2-18:1) acyltransferase, mitochondrial membrane (reversible) (r_2680_REV), EC 2.3.1.23
   1-acylglycerophosphocholine (16:0) + cardiolipin (1-18:1, 2-18:1, 3-16:1, 4-16:1) -> monolysocardiolipin (2-18:1, 3-16:1, 4-16:1) + phosphatidylcholine (1-16:0, 2-18:1)  (mitochondrial membrane)
   Genes: TAZ1

533. MLCL (2-18:1, 3-16:1, 4-16:1):PC (1-18:0, 2-18:1) acyltransferase, mitochondrial membrane (r_2682), EC 2.3.1.23
   monolysocardiolipin (2-18:1, 3-16:1, 4-16:1) + phosphatidylcholine (1-18:0, 2-18:1) -> 1-acylglycerophosphocholine (18:0) + cardiolipin (1-18:1, 2-18:1, 3-16:1, 4-16:1)  (mitochondrial membrane)
   Genes: TAZ1

534. MLCL (2-18:1, 3-16:0, 4-16:1):PC (1-18:0, 2-18:1) acyltransferase, mitochondrial membrane (reversible) (r_2674_REV), EC 2.3.1.23
   1-acylglycerophosphocholine (18:0) + cardiolipin (1-18:1, 2-18:1, 3-16:0, 4-16:1) -> monolysocardiolipin (2-18:1, 3-16:0, 4-16:1) + phosphatidylcholine (1-18:0, 2-18:1)  (mitochondrial membrane)
   Genes: TAZ1

535. MLCL (2-18:1, 3-18:0, 4-16:1):PC (1-18:0, 2-18:1) acyltransferase, mitochondrial membrane (r_2690), EC 2.3.1.23
   monolysocardiolipin (2-18:1, 3-18:0, 4-16:1) + phosphatidylcholine (1-18:0, 2-18:1) -> 1-acylglycerophosphocholine (18:0) + cardiolipin (1-18:1, 2-18:1, 3-18:0, 4-16:1)  (mitochondrial membrane)
   Genes: TAZ1

536. MLCL (2-18:1, 3-16:1, 4-16:1):PC (1-18:0, 2-18:1) acyltransferase, mitochondrial membrane (reversible) (r_2682_REV), EC 2.3.1.23
   1-acylglycerophosphocholine (18:0) + cardiolipin (1-18:1, 2-18:1, 3-16:1, 4-16:1) -> monolysocardiolipin (2-18:1, 3-16:1, 4-16:1) + phosphatidylcholine (1-18:0, 2-18:1)  (mitochondrial membrane)
   Genes: TAZ1

537. MLCL (2-18:1, 3-18:1, 4-16:1):PC (1-18:0, 2-18:1) acyltransferase, mitochondrial membrane (r_2698), EC 2.3.1.23
   monolysocardiolipin (2-18:1, 3-18:1, 4-16:1) + phosphatidylcholine (1-18:0, 2-18:1) -> 1-acylglycerophosphocholine (18:0) + cardiolipin (1-18:1, 2-18:1, 3-18:1, 4-16:1)  (mitochondrial membrane)
   Genes: TAZ1

538. MLCL (2-18:1, 3-18:0, 4-16:1):PC (1-18:0, 2-16:1) acyltransferase, mitochondrial membrane (reversible) (r_2686_REV), EC 2.3.1.23
   cardiolipin (1-16:1, 2-18:1, 3-18:0, 4-16:1) + 1-acylglycerophosphocholine (18:0) -> monolysocardiolipin (2-18:1, 3-18:0, 4-16:1) + phosphatidylcholine (1-18:0, 2-16:1)  (mitochondrial membrane)
   Genes: TAZ1

539. MLCL (2-18:1, 3-18:0, 4-16:1):PC (1-16:0, 2-16:1) acyltransferase, mitochondrial membrane (r_2684), EC 2.3.1.23
   monolysocardiolipin (2-18:1, 3-18:0, 4-16:1) + phosphatidylcholine (1-16:0, 2-16:1) -> cardiolipin (1-16:1, 2-18:1, 3-18:0, 4-16:1) + 1-acylglycerophosphocholine (16:0)  (mitochondrial membrane)
   Genes: TAZ1

540. CL (1-16:1, 2-18:1, 3-18:0, 4-16:1) phospholipase (3-position), mitochondrial membrane (r_2618), EC 3.5.1.-
   H2O + cardiolipin (1-16:1, 2-18:1, 3-18:0, 4-16:1) -> H+ + stearate + monolysocardiolipin (1-16:1, 2-18:1, 4-16:1)  (mitochondrial membrane)
   Genes: CLD1

541. MLCL (2-18:1, 3-18:0, 4-16:1):PC (1-16:0, 2-16:1) acyltransferase, mitochondrial membrane (reversible) (r_2684_REV), EC 2.3.1.23
   cardiolipin (1-16:1, 2-18:1, 3-18:0, 4-16:1) + 1-acylglycerophosphocholine (16:0) -> monolysocardiolipin (2-18:1, 3-18:0, 4-16:1) + phosphatidylcholine (1-16:0, 2-16:1)  (mitochondrial membrane)
   Genes: TAZ1

542. MLCL (2-18:1, 3-18:0, 4-16:1):PC (1-16:1, 2-16:1) acyltransferase, mitochondrial membrane (r_2685), EC 2.3.1.23
   monolysocardiolipin (2-18:1, 3-18:0, 4-16:1) + phosphatidylcholine (1-16:1, 2-16:1) -> cardiolipin (1-16:1, 2-18:1, 3-18:0, 4-16:1) + 1-acylglycerophosphocholine (16:1)  (mitochondrial membrane)
   Genes: TAZ1

543. MLCL (2-18:1, 3-18:0, 4-16:1):PC (1-16:1, 2-16:1) acyltransferase, mitochondrial membrane (reversible) (r_2685_REV), EC 2.3.1.23
   cardiolipin (1-16:1, 2-18:1, 3-18:0, 4-16:1) + 1-acylglycerophosphocholine (16:1) -> monolysocardiolipin (2-18:1, 3-18:0, 4-16:1) + phosphatidylcholine (1-16:1, 2-16:1)  (mitochondrial membrane)
   Genes: TAZ1

544. MLCL (2-18:1, 3-18:0, 4-16:1):PC (1-18:0, 2-16:1) acyltransferase, mitochondrial membrane (r_2686), EC 2.3.1.23
   monolysocardiolipin (2-18:1, 3-18:0, 4-16:1) + phosphatidylcholine (1-18:0, 2-16:1) -> cardiolipin (1-16:1, 2-18:1, 3-18:0, 4-16:1) + 1-acylglycerophosphocholine (18:0)  (mitochondrial membrane)
   Genes: TAZ1

545. MLCL (2-18:1, 3-18:0, 4-16:1):PC (1-18:1, 2-16:1) acyltransferase, mitochondrial membrane (reversible) (r_2687_REV), EC 2.3.1.23
   cardiolipin (1-16:1, 2-18:1, 3-18:0, 4-16:1) + 1-acylglycerophosphocholine (18:1) -> monolysocardiolipin (2-18:1, 3-18:0, 4-16:1) + phosphatidylcholine (1-18:1, 2-16:1)  (mitochondrial membrane)
   Genes: TAZ1

546. MLCL (2-18:1, 3-18:0, 4-16:1):PC (1-18:1, 2-16:1) acyltransferase, mitochondrial membrane (r_2687), EC 2.3.1.23
   monolysocardiolipin (2-18:1, 3-18:0, 4-16:1) + phosphatidylcholine (1-18:1, 2-16:1) -> cardiolipin (1-16:1, 2-18:1, 3-18:0, 4-16:1) + 1-acylglycerophosphocholine (18:1)  (mitochondrial membrane)
   Genes: TAZ1

547. MLCL (2-18:1, 3-16:1, 4-16:1):PC (1-18:1, 2-18:1) acyltransferase, mitochondrial membrane (reversible) (r_2683_REV), EC 2.3.1.23
   1-acylglycerophosphocholine (18:1) + cardiolipin (1-18:1, 2-18:1, 3-16:1, 4-16:1) -> monolysocardiolipin (2-18:1, 3-16:1, 4-16:1) + phosphatidylcholine (1-18:1, 2-18:1)  (mitochondrial membrane)
   Genes: TAZ1

548. MLCL (2-18:1, 3-18:1, 4-16:1):PC (1-18:1, 2-18:1) acyltransferase, mitochondrial membrane (r_2699), EC 2.3.1.23
   monolysocardiolipin (2-18:1, 3-18:1, 4-16:1) + phosphatidylcholine (1-18:1, 2-18:1) -> 1-acylglycerophosphocholine (18:1) + cardiolipin (1-18:1, 2-18:1, 3-18:1, 4-16:1)  (mitochondrial membrane)
   Genes: TAZ1

549. MLCL (2-18:1, 3-18:0, 4-16:1):PC (1-18:1, 2-18:1) acyltransferase, mitochondrial membrane (reversible) (r_2691_REV), EC 2.3.1.23
   1-acylglycerophosphocholine (18:1) + cardiolipin (1-18:1, 2-18:1, 3-18:0, 4-16:1) -> monolysocardiolipin (2-18:1, 3-18:0, 4-16:1) + phosphatidylcholine (1-18:1, 2-18:1)  (mitochondrial membrane)
   Genes: TAZ1

550. MLCL (2-18:1, 3-18:0, 4-16:1):PC (1-16:0, 2-18:1) acyltransferase, mitochondrial membrane (r_2688), EC 2.3.1.23
   monolysocardiolipin (2-18:1, 3-18:0, 4-16:1) + phosphatidylcholine (1-16:0, 2-18:1) -> 1-acylglycerophosphocholine (16:0) + cardiolipin (1-18:1, 2-18:1, 3-18:0, 4-16:1)  (mitochondrial membrane)
   Genes: TAZ1

551. MLCL (2-18:1, 3-18:0, 4-16:1):PC (1-16:0, 2-18:1) acyltransferase, mitochondrial membrane (reversible) (r_2688_REV), EC 2.3.1.23
   1-acylglycerophosphocholine (16:0) + cardiolipin (1-18:1, 2-18:1, 3-18:0, 4-16:1) -> monolysocardiolipin (2-18:1, 3-18:0, 4-16:1) + phosphatidylcholine (1-16:0, 2-18:1)  (mitochondrial membrane)
   Genes: TAZ1

552. MLCL (2-18:1, 3-18:0, 4-16:1):PC (1-16:1, 2-18:1) acyltransferase, mitochondrial membrane (r_2689), EC 2.3.1.23
   monolysocardiolipin (2-18:1, 3-18:0, 4-16:1) + phosphatidylcholine (1-16:1, 2-18:1) -> 1-acylglycerophosphocholine (16:1) + cardiolipin (1-18:1, 2-18:1, 3-18:0, 4-16:1)  (mitochondrial membrane)
   Genes: TAZ1

553. MLCL (2-18:1, 3-18:0, 4-16:1):PC (1-16:1, 2-18:1) acyltransferase, mitochondrial membrane (reversible) (r_2689_REV), EC 2.3.1.23
   1-acylglycerophosphocholine (16:1) + cardiolipin (1-18:1, 2-18:1, 3-18:0, 4-16:1) -> monolysocardiolipin (2-18:1, 3-18:0, 4-16:1) + phosphatidylcholine (1-16:1, 2-18:1)  (mitochondrial membrane)
   Genes: TAZ1

554. MLCL (2-18:1, 3-18:1, 4-16:1):PC (1-16:1, 2-18:1) acyltransferase, mitochondrial membrane (r_2697), EC 2.3.1.23
   monolysocardiolipin (2-18:1, 3-18:1, 4-16:1) + phosphatidylcholine (1-16:1, 2-18:1) -> 1-acylglycerophosphocholine (16:1) + cardiolipin (1-18:1, 2-18:1, 3-18:1, 4-16:1)  (mitochondrial membrane)
   Genes: TAZ1

555. MLCL (2-18:1, 3-18:1, 4-16:1):PC (1-16:1, 2-18:1) acyltransferase, mitochondrial membrane (reversible) (r_2697_REV), EC 2.3.1.23
   1-acylglycerophosphocholine (16:1) + cardiolipin (1-18:1, 2-18:1, 3-18:1, 4-16:1) -> monolysocardiolipin (2-18:1, 3-18:1, 4-16:1) + phosphatidylcholine (1-16:1, 2-18:1)  (mitochondrial membrane)
   Genes: TAZ1

556. MLCL (2-18:1, 3-18:1, 4-16:1):PC (1-16:0, 2-18:1) acyltransferase, mitochondrial membrane (r_2696), EC 2.3.1.23
   monolysocardiolipin (2-18:1, 3-18:1, 4-16:1) + phosphatidylcholine (1-16:0, 2-18:1) -> 1-acylglycerophosphocholine (16:0) + cardiolipin (1-18:1, 2-18:1, 3-18:1, 4-16:1)  (mitochondrial membrane)
   Genes: TAZ1

557. MLCL (2-18:1, 3-18:1, 4-16:1):PC (1-16:0, 2-18:1) acyltransferase, mitochondrial membrane (reversible) (r_2696_REV), EC 2.3.1.23
   1-acylglycerophosphocholine (16:0) + cardiolipin (1-18:1, 2-18:1, 3-18:1, 4-16:1) -> monolysocardiolipin (2-18:1, 3-18:1, 4-16:1) + phosphatidylcholine (1-16:0, 2-18:1)  (mitochondrial membrane)
   Genes: TAZ1

558. MLCL (2-18:1, 3-16:0, 4-18:1):PC (1-16:0, 2-18:1) acyltransferase, mitochondrial membrane (r_2704), EC 2.3.1.23
   monolysocardiolipin (2-18:1, 3-16:0, 4-18:1) + phosphatidylcholine (1-16:0, 2-18:1) -> 1-acylglycerophosphocholine (16:0) + cardiolipin (1-18:1, 2-18:1, 3-16:0, 4-18:1)  (mitochondrial membrane)
   Genes: TAZ1

559. MLCL (2-18:1, 3-16:0, 4-18:1):PC (1-16:0, 2-16:1) acyltransferase, mitochondrial membrane (reversible) (r_2700_REV), EC 2.3.1.23
   cardiolipin (1-16:1, 2-18:1, 3-16:0, 4-18:1) + 1-acylglycerophosphocholine (16:0) -> monolysocardiolipin (2-18:1, 3-16:0, 4-18:1) + phosphatidylcholine (1-16:0, 2-16:1)  (mitochondrial membrane)
   Genes: TAZ1

560. MLCL (2-18:1, 3-16:0, 4-18:1):PC (1-16:0, 2-16:1) acyltransferase, mitochondrial membrane (r_2700), EC 2.3.1.23
   monolysocardiolipin (2-18:1, 3-16:0, 4-18:1) + phosphatidylcholine (1-16:0, 2-16:1) -> cardiolipin (1-16:1, 2-18:1, 3-16:0, 4-18:1) + 1-acylglycerophosphocholine (16:0)  (mitochondrial membrane)
   Genes: TAZ1

561. CL (1-16:1, 2-18:1, 3-16:0, 4-18:1) phospholipase (3-position), mitochondrial membrane (r_2619), EC 3.5.1.-
   H2O + cardiolipin (1-16:1, 2-18:1, 3-16:0, 4-18:1) -> H+ + palmitate + monolysocardiolipin (1-16:1, 2-18:1, 4-18:1)  (mitochondrial membrane)
   Genes: CLD1

562. MLCL (1-16:1, 2-18:1, 4-18:1):PC (1-16:0, 2-16:1) acyltransferase, mitochondrial membrane (r_2804), EC 2.3.1.23
   monolysocardiolipin (1-16:1, 2-18:1, 4-18:1) + phosphatidylcholine (1-16:0, 2-16:1) -> cardiolipin (1-16:1, 2-18:1, 3-16:1, 4-18:1) + 1-acylglycerophosphocholine (16:0)  (mitochondrial membrane)
   Genes: TAZ1

563. MLCL (2-18:1, 3-16:1, 4-18:1):PC (1-16:0, 2-16:1) acyltransferase, mitochondrial membrane (reversible) (r_2708_REV), EC 2.3.1.23
   cardiolipin (1-16:1, 2-18:1, 3-16:1, 4-18:1) + 1-acylglycerophosphocholine (16:0) -> monolysocardiolipin (2-18:1, 3-16:1, 4-18:1) + phosphatidylcholine (1-16:0, 2-16:1)  (mitochondrial membrane)
   Genes: TAZ1

564. MLCL (2-18:1, 3-16:1, 4-18:1):PC (1-16:0, 2-16:1) acyltransferase, mitochondrial membrane (r_2708), EC 2.3.1.23
   monolysocardiolipin (2-18:1, 3-16:1, 4-18:1) + phosphatidylcholine (1-16:0, 2-16:1) -> cardiolipin (1-16:1, 2-18:1, 3-16:1, 4-18:1) + 1-acylglycerophosphocholine (16:0)  (mitochondrial membrane)
   Genes: TAZ1

565. MLCL (2-18:1, 3-16:1, 4-18:1):PC (1-16:1, 2-16:1) acyltransferase, mitochondrial membrane (reversible) (r_2709_REV), EC 2.3.1.23
   cardiolipin (1-16:1, 2-18:1, 3-16:1, 4-18:1) + 1-acylglycerophosphocholine (16:1) -> monolysocardiolipin (2-18:1, 3-16:1, 4-18:1) + phosphatidylcholine (1-16:1, 2-16:1)  (mitochondrial membrane)
   Genes: TAZ1

566. MLCL (2-18:1, 3-16:1, 4-18:1):PC (1-16:1, 2-16:1) acyltransferase, mitochondrial membrane (r_2709), EC 2.3.1.23
   monolysocardiolipin (2-18:1, 3-16:1, 4-18:1) + phosphatidylcholine (1-16:1, 2-16:1) -> cardiolipin (1-16:1, 2-18:1, 3-16:1, 4-18:1) + 1-acylglycerophosphocholine (16:1)  (mitochondrial membrane)
   Genes: TAZ1

567. MLCL (2-18:1, 3-16:1, 4-18:1):PC (1-18:0, 2-16:1) acyltransferase, mitochondrial membrane (reversible) (r_2710_REV), EC 2.3.1.23
   cardiolipin (1-16:1, 2-18:1, 3-16:1, 4-18:1) + 1-acylglycerophosphocholine (18:0) -> monolysocardiolipin (2-18:1, 3-16:1, 4-18:1) + phosphatidylcholine (1-18:0, 2-16:1)  (mitochondrial membrane)
   Genes: TAZ1

568. MLCL (2-18:1, 3-16:1, 4-18:1):PC (1-18:0, 2-16:1) acyltransferase, mitochondrial membrane (r_2710), EC 2.3.1.23
   monolysocardiolipin (2-18:1, 3-16:1, 4-18:1) + phosphatidylcholine (1-18:0, 2-16:1) -> cardiolipin (1-16:1, 2-18:1, 3-16:1, 4-18:1) + 1-acylglycerophosphocholine (18:0)  (mitochondrial membrane)
   Genes: TAZ1

569. MLCL (2-18:1, 3-16:1, 4-18:1):PC (1-18:1, 2-16:1) acyltransferase, mitochondrial membrane (reversible) (r_2711_REV), EC 2.3.1.23
   cardiolipin (1-16:1, 2-18:1, 3-16:1, 4-18:1) + 1-acylglycerophosphocholine (18:1) -> monolysocardiolipin (2-18:1, 3-16:1, 4-18:1) + phosphatidylcholine (1-18:1, 2-16:1)  (mitochondrial membrane)
   Genes: TAZ1

570. MLCL (2-18:1, 3-16:1, 4-18:1):PC (1-18:1, 2-16:1) acyltransferase, mitochondrial membrane (r_2711), EC 2.3.1.23
   monolysocardiolipin (2-18:1, 3-16:1, 4-18:1) + phosphatidylcholine (1-18:1, 2-16:1) -> cardiolipin (1-16:1, 2-18:1, 3-16:1, 4-18:1) + 1-acylglycerophosphocholine (18:1)  (mitochondrial membrane)
   Genes: TAZ1

571. MLCL (1-16:1, 2-18:1, 4-18:1):PC (1-16:0, 2-16:1) acyltransferase, mitochondrial membrane (reversible) (r_2804_REV), EC 2.3.1.23
   cardiolipin (1-16:1, 2-18:1, 3-16:1, 4-18:1) + 1-acylglycerophosphocholine (16:0) -> monolysocardiolipin (1-16:1, 2-18:1, 4-18:1) + phosphatidylcholine (1-16:0, 2-16:1)  (mitochondrial membrane)
   Genes: TAZ1

572. MLCL (1-16:1, 2-18:1, 4-18:1):PC (1-16:1, 2-16:1) acyltransferase, mitochondrial membrane (r_2805), EC 2.3.1.23
   monolysocardiolipin (1-16:1, 2-18:1, 4-18:1) + phosphatidylcholine (1-16:1, 2-16:1) -> cardiolipin (1-16:1, 2-18:1, 3-16:1, 4-18:1) + 1-acylglycerophosphocholine (16:1)  (mitochondrial membrane)
   Genes: TAZ1

573. MLCL (1-16:1, 2-18:1, 4-18:1):PC (1-16:1, 2-16:1) acyltransferase, mitochondrial membrane (reversible) (r_2805_REV), EC 2.3.1.23
   cardiolipin (1-16:1, 2-18:1, 3-16:1, 4-18:1) + 1-acylglycerophosphocholine (16:1) -> monolysocardiolipin (1-16:1, 2-18:1, 4-18:1) + phosphatidylcholine (1-16:1, 2-16:1)  (mitochondrial membrane)
   Genes: TAZ1

574. MLCL (1-16:1, 2-18:1, 4-18:1):PC (1-18:0, 2-16:1) acyltransferase, mitochondrial membrane (r_2806), EC 2.3.1.23
   monolysocardiolipin (1-16:1, 2-18:1, 4-18:1) + phosphatidylcholine (1-18:0, 2-16:1) -> cardiolipin (1-16:1, 2-18:1, 3-16:1, 4-18:1) + 1-acylglycerophosphocholine (18:0)  (mitochondrial membrane)
   Genes: TAZ1

575. MLCL (1-16:1, 2-18:1, 4-18:1):PC (1-18:0, 2-16:1) acyltransferase, mitochondrial membrane (reversible) (r_2806_REV), EC 2.3.1.23
   cardiolipin (1-16:1, 2-18:1, 3-16:1, 4-18:1) + 1-acylglycerophosphocholine (18:0) -> monolysocardiolipin (1-16:1, 2-18:1, 4-18:1) + phosphatidylcholine (1-18:0, 2-16:1)  (mitochondrial membrane)
   Genes: TAZ1

576. MLCL (1-16:1, 2-18:1, 4-18:1):PC (1-18:1, 2-16:1) acyltransferase, mitochondrial membrane (r_2807), EC 2.3.1.23
   monolysocardiolipin (1-16:1, 2-18:1, 4-18:1) + phosphatidylcholine (1-18:1, 2-16:1) -> cardiolipin (1-16:1, 2-18:1, 3-16:1, 4-18:1) + 1-acylglycerophosphocholine (18:1)  (mitochondrial membrane)
   Genes: TAZ1

577. MLCL (1-16:1, 2-18:1, 4-18:1):PC (1-18:1, 2-16:1) acyltransferase, mitochondrial membrane (reversible) (r_2807_REV), EC 2.3.1.23
   cardiolipin (1-16:1, 2-18:1, 3-16:1, 4-18:1) + 1-acylglycerophosphocholine (18:1) -> monolysocardiolipin (1-16:1, 2-18:1, 4-18:1) + phosphatidylcholine (1-18:1, 2-16:1)  (mitochondrial membrane)
   Genes: TAZ1

578. MLCL (1-16:1, 2-18:1, 4-18:1):PC (1-16:0, 2-18:1) acyltransferase, mitochondrial membrane (r_2808), EC 2.3.1.23
   monolysocardiolipin (1-16:1, 2-18:1, 4-18:1) + phosphatidylcholine (1-16:0, 2-18:1) -> 1-acylglycerophosphocholine (16:0) + cardiolipin (1-16:1, 2-18:1, 3-18:1, 4-18:1)  (mitochondrial membrane)
   Genes: TAZ1

579. MLCL (2-18:1, 3-16:0, 4-18:1):PC (1-16:0, 2-18:1) acyltransferase, mitochondrial membrane (reversible) (r_2704_REV), EC 2.3.1.23
   1-acylglycerophosphocholine (16:0) + cardiolipin (1-18:1, 2-18:1, 3-16:0, 4-18:1) -> monolysocardiolipin (2-18:1, 3-16:0, 4-18:1) + phosphatidylcholine (1-16:0, 2-18:1)  (mitochondrial membrane)
   Genes: TAZ1

580. MLCL (2-18:1, 3-16:0, 4-18:1):PC (1-16:1, 2-16:1) acyltransferase, mitochondrial membrane (r_2701), EC 2.3.1.23
   monolysocardiolipin (2-18:1, 3-16:0, 4-18:1) + phosphatidylcholine (1-16:1, 2-16:1) -> cardiolipin (1-16:1, 2-18:1, 3-16:0, 4-18:1) + 1-acylglycerophosphocholine (16:1)  (mitochondrial membrane)
   Genes: TAZ1

581. MLCL (2-18:1, 3-16:0, 4-18:1):PC (1-16:1, 2-16:1) acyltransferase, mitochondrial membrane (reversible) (r_2701_REV), EC 2.3.1.23
   cardiolipin (1-16:1, 2-18:1, 3-16:0, 4-18:1) + 1-acylglycerophosphocholine (16:1) -> monolysocardiolipin (2-18:1, 3-16:0, 4-18:1) + phosphatidylcholine (1-16:1, 2-16:1)  (mitochondrial membrane)
   Genes: TAZ1

582. MLCL (2-18:1, 3-16:0, 4-18:1):PC (1-18:0, 2-16:1) acyltransferase, mitochondrial membrane (r_2702), EC 2.3.1.23
   monolysocardiolipin (2-18:1, 3-16:0, 4-18:1) + phosphatidylcholine (1-18:0, 2-16:1) -> cardiolipin (1-16:1, 2-18:1, 3-16:0, 4-18:1) + 1-acylglycerophosphocholine (18:0)  (mitochondrial membrane)
   Genes: TAZ1

583. MLCL (2-18:1, 3-16:0, 4-18:1):PC (1-18:0, 2-16:1) acyltransferase, mitochondrial membrane (reversible) (r_2702_REV), EC 2.3.1.23
   cardiolipin (1-16:1, 2-18:1, 3-16:0, 4-18:1) + 1-acylglycerophosphocholine (18:0) -> monolysocardiolipin (2-18:1, 3-16:0, 4-18:1) + phosphatidylcholine (1-18:0, 2-16:1)  (mitochondrial membrane)
   Genes: TAZ1

584. MLCL (2-18:1, 3-16:0, 4-18:1):PC (1-18:1, 2-16:1) acyltransferase, mitochondrial membrane (r_2703), EC 2.3.1.23
   monolysocardiolipin (2-18:1, 3-16:0, 4-18:1) + phosphatidylcholine (1-18:1, 2-16:1) -> cardiolipin (1-16:1, 2-18:1, 3-16:0, 4-18:1) + 1-acylglycerophosphocholine (18:1)  (mitochondrial membrane)
   Genes: TAZ1

585. MLCL (2-18:1, 3-16:0, 4-18:1):PC (1-18:1, 2-16:1) acyltransferase, mitochondrial membrane (reversible) (r_2703_REV), EC 2.3.1.23
   cardiolipin (1-16:1, 2-18:1, 3-16:0, 4-18:1) + 1-acylglycerophosphocholine (18:1) -> monolysocardiolipin (2-18:1, 3-16:0, 4-18:1) + phosphatidylcholine (1-18:1, 2-16:1)  (mitochondrial membrane)
   Genes: TAZ1

586. MLCL (2-18:1, 3-16:0, 4-18:1):PC (1-16:1, 2-18:1) acyltransferase, mitochondrial membrane (r_2705), EC 2.3.1.23
   monolysocardiolipin (2-18:1, 3-16:0, 4-18:1) + phosphatidylcholine (1-16:1, 2-18:1) -> 1-acylglycerophosphocholine (16:1) + cardiolipin (1-18:1, 2-18:1, 3-16:0, 4-18:1)  (mitochondrial membrane)
   Genes: TAZ1

587. MLCL (2-18:1, 3-16:0, 4-18:1):PC (1-16:1, 2-18:1) acyltransferase, mitochondrial membrane (reversible) (r_2705_REV), EC 2.3.1.23
   1-acylglycerophosphocholine (16:1) + cardiolipin (1-18:1, 2-18:1, 3-16:0, 4-18:1) -> monolysocardiolipin (2-18:1, 3-16:0, 4-18:1) + phosphatidylcholine (1-16:1, 2-18:1)  (mitochondrial membrane)
   Genes: TAZ1